A KEGG organism pathway
Organism: Capricornis sumatraensis (Sumatran serow) (Eukaryotes > Animals > Mammals > Artiodactyla)
Derived from the reference map by orthology, which does not show that the pathway is active here.

Reaction sequence 1:
Step 1: Glycine => 5-Aminolevulinate. Succinyl-CoA + Glycine <=> 5-Aminolevulinate + CoA + CO2 (R00830, EC 2.3.1.37). Catalysed by 5-aminolevulinate synthase: ALAS2 (138071053), ALAS1 (138087036).
Step 2: 5-Aminolevulinate => Porphobilinogen. 2 5-Aminolevulinate <=> Porphobilinogen + 2 H2O (R00036, EC 4.2.1.24). Catalysed by porphobilinogen synthase: ALAD (138081481).
Step 3: Porphobilinogen => Hydroxymethylbilane. 4 Porphobilinogen + H2O <=> Hydroxymethylbilane + 4 Ammonia (R00084, EC 2.5.1.61). Catalysed by hydroxymethylbilane synthase: HMBS (138092431).
Step 4: Hydroxymethylbilane => Uroporphyrinogen III. Hydroxymethylbilane <=> Uroporphyrinogen III + H2O (R03165, EC 4.2.1.75). Catalysed by uroporphyrinogen-III synthase: UROS (138070341).
Step 5: Uroporphyrinogen III => Coproporphyrinogen III. Uroporphyrinogen III <=> Coproporphyrinogen III + 4 CO2 (R03197, EC 4.1.1.37). Catalysed by uroporphyrinogen decarboxylase: UROD (138073584).
Step 6: Coproporphyrinogen III => Protoporphyrinogen IX. Coproporphyrinogen III + Oxygen <=> Protoporphyrinogen IX + 2 CO2 + 2 H2O (R03220, EC 1.3.3.3). Catalysed by coproporphyrinogen III oxidase: CPOX (138073706).
Step 7: Protoporphyrinogen IX => Protoporphyrin. Protoporphyrinogen IX + 3 Oxygen <=> Protoporphyrin + 3 Hydrogen peroxide (R03222, EC 1.3.3.4). Catalysed by protoporphyrinogen/coproporphyrinogen III oxidase: PPOX (138073075).
Step 8: Protoporphyrin => Heme. Protoporphyrin + Fe2+ <=> Heme + 2 H+ (R00310, EC 4.98.1.1). Catalysed by protoporphyrin/coproporphyrin ferrochelatase: FECH (138097546).

Reaction sequence 2 (genes listed for only part of it):
Step 1: L-Glutamyl-tRNA(Glu) => (S)-4-Amino-5-oxopentanoate. Reaction R04109. No gene is listed for this step.
Step 2: (S)-4-Amino-5-oxopentanoate => 5-Aminolevulinate. Reaction R02272. No gene is listed for this step.
Step 3: 5-Aminolevulinate => Porphobilinogen. Reaction R00036 (ALAD), as in step 2 of reaction sequence 1.
Step 4: Porphobilinogen => Hydroxymethylbilane. Reaction R00084 (HMBS), as in step 3 of reaction sequence 1.
Step 5: Hydroxymethylbilane => Uroporphyrinogen III. Reaction R03165 (UROS), as in step 4 of reaction sequence 1.
Step 6: Uroporphyrinogen III => Coproporphyrinogen III. Reaction R03197 (UROD), as in step 5 of reaction sequence 1.
Step 7: Coproporphyrinogen III => Coproporphyrin III. Coproporphyrinogen III + 3 Oxygen <=> Coproporphyrin III + 3 Hydrogen peroxide (R04178, EC 1.3.3.15). Catalysed by protoporphyrinogen/coproporphyrinogen III oxidase: PPOX.
Step 8: Coproporphyrin III => Fe-coproporphyrin III. Fe-coproporphyrin III + 2 H+ <=> Coproporphyrin III + Fe2+ (R11329, EC 4.99.1.9). Catalysed by protoporphyrin/coproporphyrin ferrochelatase: FECH.
Step 9: Fe-coproporphyrin III => Heme. Reaction R11522. No gene is listed for this step.

Further reactions:
L-Glutamate => L-Glutamyl-tRNA(Glu). tRNA(Glu) + L-Glutamate + ATP <=> L-Glutamyl-tRNA(Glu) + Diphosphate + AMP (R05578, EC 6.1.1.17). Catalysed by glutamyl-tRNA synthetase: EARS2 (138076083); bifunctional glutamyl/prolyl-tRNA synthetase: EPRS1 (138090182).
Cob(II)yrinate a,c diamide => Adenosyl cobyrinate a,c diamide. 2 ATP + 2 Cob(II)yrinate a,c diamide + [Reduced NADPH---hemoprotein reductase] <=> 2 Triphosphate + 2 Adenosyl cobyrinate a,c diamide + [Oxidized NADPH---hemoprotein reductase] (R12184, EC 2.5.1.17). Catalysed by cob(I)alamin adenosyltransferase: MMAB (138093865).
Cob(I)yrinate a,c diamide => Adenosyl cobyrinate a,c diamide. Cob(I)yrinate a,c diamide + ATP <=> Adenosyl cobyrinate a,c diamide + Triphosphate (R05220, EC 2.5.1.17). Catalysed by cob(I)alamin adenosyltransferase: MMAB.
Uroporphyrinogen I => Coproporphyrinogen I. Uroporphyrinogen I <=> Coproporphyrinogen I + 4 CO2 (R04972, EC 4.1.1.37). Catalysed by uroporphyrinogen decarboxylase: UROD.
Heme <=> Biliverdin + Fe2+. Heme + 3 [Reduced NADPH---hemoprotein reductase] + 3 Oxygen <=> Biliverdin + CO + Fe2+ + 3 [Oxidized NADPH---hemoprotein reductase] + 3 H2O (R00311, EC 1.14.14.18). Catalysed by heme oxygenase 1: HMOX1 (138078189).
Fe2+ => Fe3+. Oxygen + 4 Fe2+ + 4 H+ <=> 4 Fe3+ + 2 H2O (R00078, EC 1.16.3.1). Catalysed by ferritin light chain: FTL (138096298); hephaestin: HEPH (138070858), HEPHL1 (138083735); ferritin, mitochondrial: FTMT (138086225); frataxin: FXN (138081287).
Biliverdin => Bilirubin. Bilirubin + NAD+ <=> Biliverdin + NADH + H+ (R02391, EC 1.3.1.24). Catalysed by biliverdin reductase: BLVRA (138080273); biliverdin reductase / flavin reductase: BLVRB (138096686).
Bilirubin => Bilirubin beta-diglucuronide. 2 UDP-glucuronate + Bilirubin <=> 2 UDP + Bilirubin beta-diglucuronide (R02389, EC 2.4.1.17). Catalysed by glucuronosyltransferase: 138073027, 138081780, 138082005.
Biliverdin => Bilirubin. Bilirubin + NADP+ <=> Biliverdin + NADPH + H+ (R02393, EC 1.3.1.24). Catalysed by biliverdin reductase: BLVRA; biliverdin reductase / flavin reductase: BLVRB.
Heme => Cytochrome c. Cytochrome c <=> Apocytochrome c + Heme (R02480, EC 4.4.1.17). Catalysed by cytochrome c heme-lyase: HCCS (138071369).
Heme => Heme O. Heme + H2O + trans,trans-Farnesyl diphosphate <=> Heme O + Diphosphate (R07411, EC 2.5.1.141). Catalysed by heme o synthase: COX10 (138083969).
Heme O => Heme A. Heme O + H2O + 2 Acceptor <=> Heme A + 2 Reduced acceptor (R07412, EC 1.17.99.9). Catalysed by heme a synthase: COX15 (138070573).
Cob(I)alamin => Cobamide coenzyme. ATP + Cob(I)alamin <=> Triphosphate + Cobamide coenzyme (R01492, EC 2.5.1.17). Catalysed by cob(I)alamin adenosyltransferase: MMAB.
Cobinamide => Adenosyl cobinamide. ATP + Cobinamide <=> Triphosphate + Adenosyl cobinamide (R07268, EC 2.5.1.17). Catalysed by cob(I)alamin adenosyltransferase: MMAB.

This pathway is Porphyrin metabolism - Capricornis sumatraensis (Sumatran serow).
KEGG pathway csum00860
Class: Metabolism > Metabolism of cofactors and vitamins

Porphyrins are a group of chemical compounds with the backbone ring structure consisting of four linked pyrrole units. Metal complexes of porphyrins, as well as those of corrinoids with the one-carbon shorter ring structure, play important biological roles. They include iron-containing heme, magnesium-containing chlorophyll, nickel-containing coenzyme F430 and cobalt-containing cobamide (such as vitamin B12 coenzyme) as shown in this map.

Modules complete in this genome:
Heme biosynthesis, animals and fungi, glycine => heme (M00868)
